Lipid metabolism > phytosterol biosynthesis > phytosterol esterification > acyl-CoA:cholesterol acyltransferase
Pisum sativum, MapMan bin assignment (PLAZA 5.0)

Identifier: 5.5.4.2
Parent bin: Lipid metabolism > phytosterol biosynthesis > phytosterol esterification

Genes assigned to this bin (4):
Psat1g176320, Psat0s3331g0040, Psat1g176360, Psat5g172720
